Organism: Rattus norvegicus (translated from human by orthology)
Evidence: text mining, prediction, high-throughput screens or automatic expansion of pathway diagrams; not curated as such by hand

Text-mined or predicted regulation:
1. Egf acts on [this gene product] [BEL-Large-Corpus; PMID 17081983]
2. Transcription factors without a cited paper, each regulates transcription of [this gene product]: A0A0G2K7Q3 [HOCOMOCO, JASPAR, ReMap, DoRothEA confidence C]; A0A8I5ZMQ8 [ARACNe-GTEx, PAZAR, DoRothEA confidence D]; A6IHU9 [HOCOMOCO, JASPAR, PAZAR, DoRothEA confidence C]; A6JX14, Arid3a, Hhex, Zfp658, Znf740 [ReMap, DoRothEA confidence D]; E2f4, Egr1, Ets1, Fos, Foxa1, Hnf4a [PAZAR, DoRothEA confidence D]; Nfkb1 [ENCODE-proximal]; Runx1 [HOCOMOCO, PAZAR, DoRothEA confidence C]

Target: LOC134485113
Identifier: A0A8I6GEW4